Polyamine metabolism > cadaverine biosynthesis
Oropetium thomaeum, MapMan bin assignment (PLAZA 5.0)

Identifier: 8.3
Parent bin: Polyamine metabolism
Child terms with annotated genes: Polyamine metabolism > cadaverine biosynthesis > lysine decarboxylase (1)

Polyamine metabolism > cadaverine biosynthesis > lysine decarboxylase (1):
Ot_Chr4_g25892
